# Proteasome - Streptomyces lividans
KEGG pathway slv03050
Organism: Streptomyces lividans (Prokaryotes > Bacteria > Actinomycetota > Streptomyces)
The steps and any description are KEGG's general ones. This genome's genes are matched to them by orthology.
Class: Genetic Information Processing > Folding, sorting and degradation

[Genes]
arc (SLIV_29505): Proteasome-associated ATPase [K13527]
prcA (SLIV_29525): Proteasome subunit alpha [K03432; EC 3.4.25.1]
prcB (SLIV_29520): Proteasome subunit beta [K03433; EC 3.4.25.1]
